Glycine, serine and threonine metabolism - Prevotella melaninogenica
KEGG pathway pmz00260
Organism: Prevotella melaninogenica (Prokaryotes > Bacteria > Bacteroidota > Prevotella)
Projected from a reference pathway through KEGG orthologs, so not all of it need apply to this organism.
Class: Metabolism > Amino acid metabolism

Serine is derived from 3-phospho-D-glycerate, an intermediate of glycolysis, and glycine is derived from serine. Threonine is an essential amino acid, which animals cannot synthesize. In bacteria and plants, threonine is derived from aspartate.

Serine biosynthesis, glycerate-3P => serine (module M00020, complete in this genome):
1) 3-Phospho-D-glycerate <=> 3-Phosphonooxypyruvate. 3-Phospho-D-glycerate + NAD+ <=> 3-Phosphonooxypyruvate + NADH + H+ (R01513, EC 1.1.1.95). Catalysed by D-3-phosphoglycerate dehydrogenase / 2-oxoglutarate reductase: pdxB (HMPREF0659_A6812).
2) 3-Phosphonooxypyruvate <=> O-Phospho-L-serine. O-Phospho-L-serine + 2-Oxoglutarate <=> 3-Phosphonooxypyruvate + L-Glutamate (R04173, EC 2.6.1.52). Catalysed by phosphoserine aminotransferase: serC (HMPREF0659_A6813).
3) O-Phospho-L-serine => L-Serine. O-Phospho-L-serine + H2O <=> L-Serine + Orthophosphate (R00582, EC 3.1.3.3). Catalysed by phosphoserine phosphatase: serB (HMPREF0659_A5608).

Glycine cleavage system (module M00621, complete in this genome):
1) Glycine + Lipoylprotein <=> [Protein]-S8-aminomethyldihydrolipoyllysine + CO2 (R03425, EC 1.4.4.2). Catalysed by glycine cleavage system P protein (glycine dehydrogenase) subunit 1: HMPREF0659_A6710; glycine cleavage system P protein (glycine dehydrogenase) subunit 2: HMPREF0659_A6709.
2) [Protein]-S8-aminomethyldihydrolipoyllysine + Tetrahydrofolate <=> Dihydrolipoylprotein + 5,10-Methylenetetrahydrofolate + Ammonia (R04125, EC 2.1.2.10). Catalysed by glycine cleavage system T protein (aminomethyltransferase): gcvT (HMPREF0659_A6712).
3) Dihydrolipoylprotein => Lipoylprotein. Dihydrolipoylprotein + NAD+ <=> Lipoylprotein + NADH + H+ (R03815, EC 1.8.1.4). Catalysed by dihydrolipoyl dehydrogenase: lpdA (HMPREF0659_A6708).
4) From the substrate of step 2: Glycine + Tetrahydrofolate => Ammonia + 5,10-Methylenetetrahydrofolate. Glycine + Tetrahydrofolate + NAD+ <=> 5,10-Methylenetetrahydrofolate + Ammonia + CO2 + NADH + H+ (R01221, EC 1.4.1.27). Catalysed by glycine cleavage system P protein (glycine dehydrogenase) subunit 1: HMPREF0659_A6710; glycine cleavage system P protein (glycine dehydrogenase) subunit 2: HMPREF0659_A6709; dihydrolipoyl dehydrogenase: lpdA; glycine cleavage system T protein (aminomethyltransferase): gcvT; glycine cleavage system H protein: gcvH (HMPREF0659_A6711).

Threonine biosynthesis, aspartate => homoserine => threonine (module M00018, partly present):
1) L-Aspartate => 4-Phospho-L-aspartate. ATP + L-Aspartate <=> ADP + 4-Phospho-L-aspartate (R00480, EC 2.7.2.4). Catalysed by aspartate kinase: HMPREF0659_A6515; bifunctional aspartokinase / homoserine dehydrogenase 1: HMPREF0659_A6944.
2) 4-Phospho-L-aspartate => L-Aspartate 4-semialdehyde. L-Aspartate 4-semialdehyde + Orthophosphate + NADP+ <=> 4-Phospho-L-aspartate + NADPH + H+ (R02291, EC 1.2.1.11). Catalysed by aspartate-semialdehyde dehydrogenase: asd (HMPREF0659_A6165).
3) L-Aspartate 4-semialdehyde <=> L-Homoserine. L-Homoserine + NAD+ <=> L-Aspartate 4-semialdehyde + NADH + H+ (R01773, EC 1.1.1.3). Catalysed by bifunctional aspartokinase / homoserine dehydrogenase 1: HMPREF0659_A6944. Alternatively: L-Homoserine + NADP+ <=> L-Aspartate 4-semialdehyde + NADPH + H+ (R01775, EC 1.1.1.3). Catalysed by bifunctional aspartokinase / homoserine dehydrogenase 1: HMPREF0659_A6944.
4) L-Homoserine => O-Phospho-L-homoserine. Reaction R01771. No gene is listed for this step.
5) O-Phospho-L-homoserine => L-Threonine. Reaction R01466. No gene is listed for this step.

Further reactions:
- Glycine <=> L-Serine. 5,10-Methylenetetrahydrofolate + Glycine + H2O <=> Tetrahydrofolate + L-Serine (R00945, EC 2.1.2.1). Catalysed by glycine hydroxymethyltransferase: glyA (HMPREF0659_A5624).
- L-Serine => Pyruvate. L-Serine <=> Pyruvate + Ammonia (R00220, EC 4.3.1.17). Catalysed by L-serine dehydratase: HMPREF0659_A5807.
- Glycine <=> L-2-Amino-3-oxobutanoic acid. Acetyl-CoA + Glycine <=> CoA + L-2-Amino-3-oxobutanoic acid (R00371, EC 2.3.1.29). Catalysed by glycine C-acetyltransferase: kbl (HMPREF0659_A6224), HMPREF0659_A7065.
- L-Allothreonine => L-2-Amino-3-oxobutanoic acid. L-Allothreonine + NADP+ <=> L-2-Amino-3-oxobutanoic acid + NADPH + H+ (R10851, EC 1.1.1.381). Catalysed by 3-hydroxy acid dehydrogenase / malonic semialdehyde reductase: HMPREF0659_A5792.
- L-Serine => Phosphatidylserine. CDP-diacylglycerol + L-Serine <=> CMP + Phosphatidylserine (R01800, EC 2.7.8.8). Catalysed by CDP-diacylglycerol---serine O-phosphatidyltransferase: pssA (HMPREF0659_A5449).
- L-Serine => L-Tryptophan. L-Serine + Indoleglycerol phosphate <=> L-Tryptophan + D-Glyceraldehyde 3-phosphate + H2O (R02722, EC 4.2.1.20). Catalysed by tryptophan synthase beta chain: HMPREF0659_A6903.
- D-Glycerate <=> Hydroxypyruvate. D-Glycerate + NAD+ <=> Hydroxypyruvate + NADH + H+ (R01388, EC 1.1.1.29). Catalysed by glycerate dehydrogenase: pdxB (HMPREF0659_A7303).
- D-Glycerate => 2-Phospho-D-glycerate. D-Glycerate + ATP <=> 2-Phospho-D-glycerate + ADP (R08572, EC 2.7.1.165). Catalysed by glycerate 2-kinase: HMPREF0659_A5842.
- 2-Phospho-D-glycerate <=> 3-Phospho-D-glycerate (R01518, EC 5.4.2.12). Catalysed by 2,3-bisphosphoglycerate-independent phosphoglycerate mutase: gpmI (HMPREF0659_A5189).

Modules complete in this genome:
- Serine biosynthesis, glycerate-3P => serine (M00020)
- Glycine cleavage system (M00621)
